One subsystem of 699240.12 (emmamglass/Bacterial_Pathogens_GENRE_Database), a genome-scale metabolic model of Candidatus Lachnocurva vaginae: 3 reactions and 4 genes.
The model file names no subsystems; reactions are grouped by the subsystem or pathway that their identifiers have in BiGG, VMH, KEGG or MetaCyc, so a group may be only a fragment of its pathway.
The model names genes by KEGG entries, such as lng:BSQ50_04440. These are probably homologs, not this organism's own genes.

1. Glutamate Racemase, EC 5.1.1.3
   L-Glutamate <=> D-Glutamate  (cytosol)
   Genes: lng:BSQ50_04440 or phx:KGNDJEFE_00668

2. UDP-N-acetylmuramoyl-L-alanine:D-glutamate ligase(ADP-forming), EC 6.3.2.9
   UDP-N-acetylmuramoyl-L-alanine + ATP + D-Glutamate => UDP-N-acetylmuramoyl-L-alanyl-D-glutamate + ADP + Phosphate + H+  (cytosol)
   Genes: cso:CLS_38100

3. UDP-N-acetylmuramate:L-alanine ligase (ADP-forming), EC 6.3.2.8
   ATP + L-Alanine + UDP-MurNAc => UDP-N-acetylmuramoyl-L-alanine + ADP + Phosphate + H+  (cytosol)
   Genes: rix:RO1_36720

Subsystem: D-Glutamine and D-glutamate metabolism